L-lysine biosynthesis VI

Organism: Citrullus lanatus subsp. vulgaris cv. Charleston Gray
Source: WatermelonCyc enzyme list, placed on PMN pathways by enzyme name (computationally predicted pathway/genome database)

Identifier: PWY-5097
Pathway class: L-lysine Biosynthesis
Part of: superpathway of L-lysine, L-threonine and L-methionine biosynthesis II
Evidence in the reference record: computational

Summary (from the reference record of this pathway):
Lysine biosynthesis in plants was thought to be identical to the prokaryotic DAP (diaminopimelate) pathway that uses N-succinylated intermediates [PMID 15652176] (See L-lysine biosynthesis I in MetaCyc). However the Arabidopsis genome does not contain a tetrahydrodipicolinate succinylase homolog catalyzing reaction EC 2.3.1.117. Further more, the Arabidopsis homologs of N-succinyldiaminopimelate-aminotransferase and N-succinyl-L-diaminopimelate desuccinylase, catalyzing the consequent steps 2.6.1.17 and 3.5.1.18, respectively, are not likely to function in lysine biosynthesis[PMID 15652176]. It suggested that plants may synthesize lysine via an enzyme that by pass the three reactions by directly converting tetrahydrodipicolinate to L,L-diaminopimelate. An recent article by Hudson and colleagues [PMID 16361515] indeed demonstrated that Arabidopsis has an functional L,L-diaminopimelate aminotransferase that fulfills the catalytic activity. In addition, this enzymatic activity was detected in several other plant species including soybean, spinach, and moss (P. patens) [PMID 16361515]. The Arabidopsis enzyme catalyzes a reversible reaction. Although the forward reaction towards lysine biosynthesis is unfavorable, the enzyme was shown to be involved in lysine biosynthesis under physiological conditions by functional complementation of the E.coli lysine biosynthesis double mutant of dapD and dapE. The first committed enzyme of lysine biosynthesis, dihydrodipicolinate synthase, is feedback regulated by lysine[PMID 8000011]. Its catalyzed reaction is the rate-limiting step for lysine biosynthesis. L,L-diaminopimelate aminotransferase may impose another regulation point of lysine biosynthesis. Using maize cultured embryo cells, it was shown that the overall rate of lysine synthesis is in the same range of the forward reaction catalyzed by L,L-diaminopimelate aminotransferase [PMID 16361515]. Lysine biosynthesis occurs within chloroplasts. No evidence exists for extra plastidic location of the pathway [PMID 15652176]. General Background Several pathways have been recognized in bacteria, most algae, fungi and higher plants for the biosynthesis of lysine. They are divided into two groups - the diaminopimelate (DAP) pathways, and the L-2-aminoadipate (AAA) pathways. In the pathways that belong to the DAP group, lysine is produced from aspartate (along with methionine, threonine and isoleucine). All of these pathways share the upper segments, which include the four steps required for conversion of L-aspartate to (S)-2,3,4,5-tetrahydrodipicolinate. They also share the last step, which is the conversion of the intermediate meso-diaminopimelate (D,L-DAP, or meso-DAP) to lysine. However, these pathways differ in the routes leading from (S)-2,3,4,5-tetrahydrodipicolinate to meso-diaminopimelate. The four variations include: (I) the succinylase variant (see L-lysine biosynthesis I), which involves succinylated intermediates. In this route (S)-2,3,4,5-tetrahydrodipicolinate is coverted to meso-diaminopimelate in four enzymatic steps. (II) the acetylase variant (see L-lysine biosynthesis II), which involves acetylated intermediates. This route also involves four enzymatic steps for the conversion of (S)-2,3,4,5-tetrahydrodipicolinate to meso-diaminopimelate. (III) the dehydrogenase variant (see L-lysine biosynthesis III), in which (S)-2,3,4,5-tetrahydrodipicolinate is converted to meso-diaminopimelate in a single enzymatic step. (IV) the diaminopimelate-aminotransferase variant (see L-lysine biosynthesis VI), in which (S)-2,3,4,5-tetrahydrodipicolinate is converted to meso-diaminopimelate in two steps. (VI) the L,L-diaminopimelate aminotransferase variant (this pathway), in which (S)-2,3,4,5-tetrahydrodipicolinate is converted to L,L-diaminopimelate in a single step. In addition to lysine, the pathways in this group also produce meso-DAP, which is an important metabolite on its own (for example, as a constituent of bacterial cell wall peptidoglycan). The two other pathways belong to the L-2-aminoadipate group. They are found in organisms that have no requirement for meso-DAP, as it is not a component of their cell walls. These pathways also share the first segments, leading to the synthesis of the intermediate α-aminoadipate. However, in yeast and fungi, as well as Euglena, the pathway continues with the key enzyme α-aminoadipate reductase, leading to the intermediate saccharopine (see L-lysine biosynthesis IV), while in prokaryotes the pathway continues in a path similar to bacterial arginine biosynthesis (see L-lysine biosynthesis V). Most of the bacteria which have been investigated in detail appear to utilize only one of these pathways [PMID 1906065]. A few exceptions include Paenibacillus macerans, in which variants (II) and (III) seem to coexist, and Corynebacterium glutamicum, in which variant (I) and (III) coexist [PMID 1906065]. Lysine is one of the 10 essential amino acids that mammals are unable to synthesize, and must therefore acquire in their diets.

Reactions in order:
1. L-aspartate + ATP => L-aspartyl-4-phosphate + ADP (EC 2.7.2.4; ASPARTATEKIN-RXN)
   enzyme: aspartate kinase, encoded by CLCG01G007810, CLCG08G001130
2. L-aspartyl-4-phosphate + NADPH + H+ <=> L-aspartate 4-semialdehyde + phosphate + NADP+ (EC 1.2.1.11; ASPARTATE-SEMIALDEHYDE-DEHYDROGENASE-RXN)
   enzyme: aspartate-semialdehyde dehydrogenase, encoded by CLCG07G005480
3. pyruvate + L-aspartate 4-semialdehyde => (2S,4S)-4-hydroxy-2,3,4,5-tetrahydrodipicolinate + H2O + H+ (EC 4.3.3.7; DIHYDRODIPICSYN-RXN)
   enzyme: 4-hydroxy-tetrahydrodipicolinate synthase, encoded by CLCG05G002140
4. (2S,4S)-4-hydroxy-2,3,4,5-tetrahydrodipicolinate + NAD(P)H + H+ => (S)-2,3,4,5-tetrahydrodipicolinate + NAD(P)+ + H2O (EC 1.17.1.8; RXN-14014)
   enzyme: 4-hydroxy-tetrahydrodipicolinate reductase, encoded by CLCG05G007820, CLCG09G010780
5. (S)-2,3,4,5-tetrahydrodipicolinate + L-glutamate + H2O + H+ <=> L,L-diaminopimelate + 2-oxoglutarate (EC 2.6.1.83; RXN-7737)
   enzyme: L,L-diaminopimelate aminotransferase, encoded by CLCG11G007960, CLCG10G009860
6. L,L-diaminopimelate => meso-diaminopimelate (EC 5.1.1.7; DIAMINOPIMEPIM-RXN)
   enzyme: diaminopimelate epimerase, encoded by CLCG04G008480
7. meso-diaminopimelate + H+ => L-lysine + CO2 (EC 4.1.1.20; DIAMINOPIMDECARB-RXN)
   enzyme: diaminopimelate decarboxylase, encoded by CLCG11G004220

Genes (10): CLCG01G007810, CLCG08G001130, CLCG07G005480, CLCG05G002140, CLCG05G007820, CLCG09G010780, CLCG11G007960, CLCG10G009860, CLCG04G008480, CLCG11G004220
